Organism: Salvia bowleyana
Source: MapMan bin assignment (PLAZA 5.0)

Component NDUFB2 (1):
SalBow6G4847

Component NDUFB3 (1):
SalBow1G1563

Component NDUFB4 (1):
SalBow6G6230

Component NDUFB7 (1):
SalBow2G0745

Component NDUFB8 (2):
SalBow4G2670, SalBow8G2639

Component NDUFB9 (1):
SalBow3G2013

Component NDUFB10 (1):
SalBow5G1005

MapMan bin: Cellular respiration > oxidative phosphorylation > NADH dehydrogenase complex > non-core modules > beta subcomplex
Identifier: 2.4.1.4.2
Parent bin: Cellular respiration > oxidative phosphorylation > NADH dehydrogenase complex > non-core modules
Child terms with annotated genes: Cellular respiration > oxidative phosphorylation > NADH dehydrogenase complex > non-core modules > beta subcomplex > component NDUFB2 (1); Cellular respiration > oxidative phosphorylation > NADH dehydrogenase complex > non-core modules > beta subcomplex > component NDUFB3 (1); Cellular respiration > oxidative phosphorylation > NADH dehydrogenase complex > non-core modules > beta subcomplex > component NDUFB4 (1); Cellular respiration > oxidative phosphorylation > NADH dehydrogenase complex > non-core modules > beta subcomplex > component NDUFB7 (1); Cellular respiration > oxidative phosphorylation > NADH dehydrogenase complex > non-core modules > beta subcomplex > component NDUFB8 (2); Cellular respiration > oxidative phosphorylation > NADH dehydrogenase complex > non-core modules > beta subcomplex > component NDUFB9 (1); Cellular respiration > oxidative phosphorylation > NADH dehydrogenase complex > non-core modules > beta subcomplex > component NDUFB10 (1)
